Monobactam biosynthesis - Pseudomonas avellanae
KEGG pathway pavl00261
Organism: Pseudomonas avellanae (Prokaryotes > Bacteria > other Gammaproteobacteria > Pseudomonas)
Projected from a reference pathway through KEGG orthologs, so not all of it need apply to this organism.
Class: Metabolism > Biosynthesis of other secondary metabolites

Monobactams are beta-lactam antibiotics containing a monocyclic beta-lactam nucleus, which is structurally different from penicillin and cephalosporin core structures with another fused ring. This diagram shows biosynthesis of nocardicin A, a naturally occurring monobactam, via the pentapeptide formed by condensation of L-4-hydroxyphenylglycine (L-pHPG), L-arginine and L-serine. Other naturally occurring monobactams are also shown but the biosynthetic pathway is not yet fully characterized. Sulfazecin and other 3-aminomonobactamic acid derivatives are derived from serine or threonine, and tabtoxinine-beta-lactam is a phytotoxin. Aztreonam, a synthetic monobactam originally isolated as SQ 26,180 from Chromobacterium violaceum, is the first clinically used monobactam.

Reactions:
- L-4-Hydroxyphenylglycine + L-Arginine + L-Serine => Nocardicin G. 5 ATP + 3 L-4-Hydroxyphenylglycine + L-Arginine + L-Serine + H2O <=> 5 AMP + 5 Diphosphate + Nocardicin G + L-4-Hydroxyphenylglycyl-L-arginine (R10880). Catalysed by MbtH protein: BKM03_18660.
- L-Aspartate => 4-Phospho-L-aspartate. ATP + L-Aspartate <=> ADP + 4-Phospho-L-aspartate (R00480, EC 2.7.2.4). Catalysed by aspartate kinase: BKM03_20480.
- Sulfate => Adenylyl sulfate. ATP + Sulfate <=> Diphosphate + Adenylyl sulfate (R00529, EC 2.7.7.4). Catalysed by bifunctional enzyme CysN/CysC: BKM03_23920; sulfate adenylyltransferase subunit 2: BKM03_23925.
- Pyruvate + L-Aspartate 4-semialdehyde => (2S,4S)-4-Hydroxy-2,3,4,5-tetrahydrodipicolinate. L-Aspartate 4-semialdehyde + Pyruvate <=> (2S,4S)-4-Hydroxy-2,3,4,5-tetrahydrodipicolinate + H2O (R10147, EC 4.3.3.7). Catalysed by 4-hydroxy-tetrahydrodipicolinate synthase: BKM03_09280, BKM03_09675.
- (2S,4S)-4-Hydroxy-2,3,4,5-tetrahydrodipicolinate => 2,3,4,5-Tetrahydrodipicolinate. 2,3,4,5-Tetrahydrodipicolinate + NAD+ + H2O <=> (2S,4S)-4-Hydroxy-2,3,4,5-tetrahydrodipicolinate + NADH + H+ (R04198, EC 1.17.1.8). Catalysed by 4-hydroxy-tetrahydrodipicolinate reductase: BKM03_24290.
- (2S,4S)-4-Hydroxy-2,3,4,5-tetrahydrodipicolinate => 2,3,4,5-Tetrahydrodipicolinate. 2,3,4,5-Tetrahydrodipicolinate + NADP+ + H2O <=> (2S,4S)-4-Hydroxy-2,3,4,5-tetrahydrodipicolinate + NADPH + H+ (R04199, EC 1.17.1.8). Catalysed by 4-hydroxy-tetrahydrodipicolinate reductase: BKM03_24290.
- Tabtoxinine-beta-lactam => N1-Acetyl-tabtoxinine-beta-lactam. Acetyl-CoA + Tabtoxinine-beta-lactam <=> CoA + N1-Acetyl-tabtoxinine-beta-lactam (R10893, EC 2.3.1.-). Catalysed by acetyltransferase: BKM03_25705.

Other genes on the map:
- asd (BKM03_18390): aspartate-semialdehyde dehydrogenase [K00133; EC 1.2.1.11]
